1,3-β-D-glucan biosynthesis

Organism: Rosa multiflora
Source: RmultifloraCyc enzyme list, placed on PMN pathways by enzyme name (computationally predicted pathway/genome database)

Reactions in order:
1. UDP-α-D-glucose + a 1,3-β-D-glucan => a 1,3-β-D-glucan + UDP (EC 2.4.1.34; 13-BETA-GLUCAN-SYNTHASE-RXN)
   enzyme: callose synthase, encoded by RMU_SC0000035.1_G000021, RMU_SC0016396.1_G000003, RMU_SC0005294.1_G000038, RMU_SC0005378.1_G000035, RMU_SC0000662.1_G000007, RMU_SC0001123.1_G000007, RMU_SC0001509.1_G000002, RMU_SC0001571.1_G000003, RMU_SC0028569.1_G000001, RMU_SC0029489.1_G000001, RMU_SC0007946.1_G000002, RMU_SC0002380.1_G000009, RMU_SC0002661.1_G000007, RMU_SC0002867.1_G000023, RMU_SC0008805.1_G000002, RMU_CO8187780.1_G000001, RMU_SC0003634.1_G000001, RMU_SC0003634.1_G000002, RMU_SC0012138.1_G000001

Genes (19): RMU_SC0000035.1_G000021, RMU_SC0016396.1_G000003, RMU_SC0005294.1_G000038, RMU_SC0005378.1_G000035, RMU_SC0000662.1_G000007, RMU_SC0001123.1_G000007, RMU_SC0001509.1_G000002, RMU_SC0001571.1_G000003, RMU_SC0028569.1_G000001, RMU_SC0029489.1_G000001, RMU_SC0007946.1_G000002, RMU_SC0002380.1_G000009, RMU_SC0002661.1_G000007, RMU_SC0002867.1_G000023, RMU_SC0008805.1_G000002, RMU_CO8187780.1_G000001, RMU_SC0003634.1_G000001, RMU_SC0003634.1_G000002, RMU_SC0012138.1_G000001

Identifier: PWY-6773
Synonyms: callose biosynthesis
Pathway class: Polysaccharide Biosynthesis
Evidence in the reference record: computational

Summary (from the reference record of this pathway):
Cell walls of higher plants contain callose, which is a linear homopolysaccharide made up a 1,3-β-D-glucan with β-1,6 branches. Callose plays an important role in many processes associated with plant development and in response to environmental stimuli in the form of abiotic and biotic stresses. Callose is also a transitory component of cell plate involved in the formation of new walls during cell division. It is a structural component of plasmodesmatal canals, and is also found in developing cell walls of fibre cells and cotton seed hairs [PMID 19410266]. The source for the sugar units for callose biosynthesis is UDP-D-glucose, and the main enzyme in callose biosynthesis is callose synthase. The molecular mechanism underlying callose biosynthesis is still poorly understood. Molecular studies have revealed a set of genes in Arabidopsis genome that catalyze and degrade callose [PMID 19286936]. 12 glucan synthase like (GSL) genes appear to be involved in male gametogenesis in Arabidopsis [PMID 18315544]. Two genes, GSL1 and GSL5, are also known to play a role in pollen development and fertility [PMID 16021399]. Callose is degraded by β-1,3-glucanases [PMID 11785931]. See [PMID 19816126] for a review.
